A KEGG organism pathway
Organism: Candidatus Phytoplasma australasiaticum subsp. australasiaticum (Prokaryotes > Bacteria > Mycoplasmatota > Phytoplasma)
Derived from the reference map by orthology, which does not show that the pathway is active here.
Only part of this genome's gene assignments is listed here.

[Reactions]
- L-Tyrosine => L-Tyrosyl-tRNA(Tyr). ATP + L-Tyrosine + tRNA(Tyr) <=> AMP + Diphosphate + L-Tyrosyl-tRNA(Tyr) (R02918, EC 6.1.1.1). Catalysed by tyrosyl-tRNA synthetase: tyrS (H7685_000240).
- L-Alanine => L-Alanyl-tRNA. ATP + L-Alanine + tRNA(Ala) <=> AMP + Diphosphate + L-Alanyl-tRNA (R03038, EC 6.1.1.7). Catalysed by alanyl-tRNA synthetase: alaS (H7685_001455).
- L-Arginine => L-Arginyl-tRNA(Arg). ATP + L-Arginine + tRNA(Arg) <=> AMP + Diphosphate + L-Arginyl-tRNA(Arg) (R03646, EC 6.1.1.19). Catalysed by arginyl-tRNA synthetase: argS (H7685_001920).
- L-Asparagine => L-Asparaginyl-tRNA(Asn). ATP + L-Asparagine + tRNA(Asn) <=> AMP + Diphosphate + L-Asparaginyl-tRNA(Asn) (R03648, EC 6.1.1.22). Catalysed by asparaginyl-tRNA synthetase: asnS (H7685_002565).
- L-Cysteine => L-Cysteinyl-tRNA(Cys). ATP + L-Cysteine + tRNA(Cys) <=> AMP + Diphosphate + L-Cysteinyl-tRNA(Cys) (R03650, EC 6.1.1.16). Catalysed by cysteinyl-tRNA synthetase: cysS (H7685_000345).
- L-Glutamate => L-Glutamyl-tRNA(Gln). ATP + L-Glutamate + tRNA(Gln) <=> AMP + Diphosphate + L-Glutamyl-tRNA(Gln) (R03651, EC 6.1.1.24). Catalysed by nondiscriminating glutamyl-tRNA synthetase: gltX (H7685_000340).
- L-Glutamine => Glutaminyl-tRNA. ATP + L-Glutamine + tRNA(Gln) <=> AMP + Diphosphate + Glutaminyl-tRNA (R03652, EC 6.1.1.18). Catalysed by glutaminyl-tRNA synthetase: glnS (H7685_001350).
- Glycine => Glycyl-tRNA(Gly). ATP + Glycine + tRNA(Gly) <=> AMP + Diphosphate + Glycyl-tRNA(Gly) (R03654, EC 6.1.1.14). Catalysed by glycyl-tRNA synthetase: H7685_001480.
- L-Histidine => L-Histidyl-tRNA(His). ATP + L-Histidine + tRNA(His) <=> AMP + Diphosphate + L-Histidyl-tRNA(His) (R03655, EC 6.1.1.21). Catalysed by histidyl-tRNA synthetase: hisS (H7685_000870).
- L-Isoleucine => L-Isoleucyl-tRNA(Ile). ATP + L-Isoleucine + tRNA(Ile) <=> AMP + Diphosphate + L-Isoleucyl-tRNA(Ile) (R03656, EC 6.1.1.5). Catalysed by isoleucyl-tRNA synthetase: ileS (H7685_002325).
- L-Leucine => L-Leucyl-tRNA. ATP + L-Leucine + tRNA(Leu) <=> AMP + Diphosphate + L-Leucyl-tRNA (R03657, EC 6.1.1.4). Catalysed by leucyl-tRNA synthetase: leuS (H7685_000600).
- L-Lysine => L-Lysyl-tRNA. ATP + L-Lysine + tRNA(Lys) <=> AMP + Diphosphate + L-Lysyl-tRNA (R03658, EC 6.1.1.6). Catalysed by lysyl-tRNA synthetase, class II: lysS (H7685_000510).
- L-Methionine => L-Methionyl-tRNA. ATP + L-Methionine + tRNA(Met) <=> AMP + Diphosphate + L-Methionyl-tRNA (R03659, EC 6.1.1.10). Catalysed by methionyl-tRNA synthetase: H7685_000815.
- L-Phenylalanine => L-Phenylalanyl-tRNA(Phe). ATP + L-Phenylalanine + tRNA(Phe) <=> AMP + Diphosphate + L-Phenylalanyl-tRNA(Phe) (R03660, EC 6.1.1.20). Catalysed by phenylalanyl-tRNA synthetase alpha chain: pheS (H7685_002060); phenylalanyl-tRNA synthetase beta chain: pheT (H7685_002065).
- L-Proline => L-Prolyl-tRNA(Pro). ATP + L-Proline + tRNA(Pro) <=> AMP + Diphosphate + L-Prolyl-tRNA(Pro) (R03661, EC 6.1.1.15). Catalysed by prolyl-tRNA synthetase: proS (H7685_000170).
- L-Serine => L-Seryl-tRNA(Ser). ATP + L-Serine + tRNA(Ser) <=> AMP + Diphosphate + L-Seryl-tRNA(Ser) (R03662, EC 6.1.1.11). Catalysed by seryl-tRNA synthetase: serS (H7685_001935).
- L-Threonine => L-Threonyl-tRNA(Thr). ATP + L-Threonine + tRNA(Thr) <=> AMP + Diphosphate + L-Threonyl-tRNA(Thr) (R03663, EC 6.1.1.3). Catalysed by threonyl-tRNA synthetase: thrS (H7685_000025).
- L-Tryptophan => L-Tryptophanyl-tRNA(Trp). ATP + L-Tryptophan + tRNA(Trp) <=> AMP + Diphosphate + L-Tryptophanyl-tRNA(Trp) (R03664, EC 6.1.1.2). Catalysed by tryptophanyl-tRNA synthetase: trpS (H7685_002385).
- L-Valine => L-Valyl-tRNA(Val). ATP + L-Valine + tRNA(Val) <=> AMP + Diphosphate + L-Valyl-tRNA(Val) (R03665, EC 6.1.1.9). Catalysed by valyl-tRNA synthetase: H7685_002050.
- L-Aspartate => L-Aspartyl-tRNA(Asp). tRNA(Asp) + L-Aspartate + ATP <=> L-Aspartyl-tRNA(Asp) + Diphosphate + AMP (R05577, EC 6.1.1.12). Catalysed by aspartyl-tRNA synthetase: aspS (H7685_000875).
- L-Glutamate => L-Glutamyl-tRNA(Glu). tRNA(Glu) + L-Glutamate + ATP <=> L-Glutamyl-tRNA(Glu) + Diphosphate + AMP (R05578, EC 6.1.1.17, 6.1.1.24). Catalysed by glutamyl-tRNA synthetase: gltX.
- L-Serine => L-Seryl-tRNA(Sec). ATP + L-Serine + tRNA(Sec) <=> AMP + Diphosphate + L-Seryl-tRNA(Sec) (R08218, EC 6.1.1.11). Catalysed by seryl-tRNA synthetase: serS.

[Other genes on the map]
- H7685_000495: tRNA-Asn [K14220]
- H7685_000475: tRNA-Ile [K14227]

The pathway described above: Aminoacyl-tRNA biosynthesis - Candidatus Phytoplasma australasiaticum subsp. australasiaticum
KEGG pathway pphs00970
Class: Genetic Information Processing > Translation
